L-lysine biosynthesis via DAP pathway in Ligilactobacillus ruminis ATCC 27782

Class: Amino-acid biosynthesis. Proteins placed by automatic annotation (unreviewed entries).

Sub-pathway: (S)-tetrahydrodipicolinate from L-aspartate
Step 1 of 4: aspartate kinase (EC 2.7.2.4). Genes: LRC_18430 (G2SMF7), lysC (LRC_13030, G2SPV5)
  L-aspartate + ATP = 4-phospho-L-aspartate + ADP [RHEA:23776]
Step 3 of 4: 4-hydroxy-tetrahydrodipicolinate synthase (EC 4.3.3.7). Genes: dhdPS (LRC_12510, G2SPQ6)
  L-aspartate 4-semialdehyde + pyruvate = (2S,4S)-4-hydroxy-2,3,4,5-tetrahydrodipicolinate + H2O + H(+) [RHEA:34171]
Step 4 of 4: 4-hydroxy-tetrahydrodipicolinate reductase (EC 1.17.1.8). Genes: dapB (LRC_09790, G2SNU3)
  (S)-2,3,4,5-tetrahydrodipicolinate + NADP(+) + H2O = (2S,4S)-4-hydroxy-2,3,4,5-tetrahydrodipicolinate + NADPH + H(+) [RHEA:35331]
  (S)-2,3,4,5-tetrahydrodipicolinate + NAD(+) + H2O = (2S,4S)-4-hydroxy-2,3,4,5-tetrahydrodipicolinate + NADH + H(+) [RHEA:35323]

Sub-pathway: LL-2,6-diaminopimelate from (S)-tetrahydrodipicolinate (acetylase route)
Step 1 of 3: tetrahydrodipicolinate N-acetyltransferase (EC 2.3.1.89). Genes: dapH (LRC_14820, G2SQZ3)
  (S)-2,3,4,5-tetrahydrodipicolinate + acetyl-CoA + H2O = L-2-acetamido-6-oxoheptanedioate + CoA [RHEA:13085]
Step 3 of 3: N-acetyldiaminopimelate deacetylase (EC 3.5.1.47). Genes: LRC_14810 (G2SQZ2)
  N-acetyl-(2S,6S)-2,6-diaminopimelate + H2O = (2S,6S)-2,6-diaminopimelate + acetate [RHEA:20405]

Sub-pathway: DL-2,6-diaminopimelate from LL-2,6-diaminopimelate
Step 1 of 1: diaminopimelate epimerase (EC 5.1.1.7). Genes: dapF (LRC_12850, G2SPT9)
  (2S,6S)-2,6-diaminopimelate = meso-2,6-diaminopimelate [RHEA:15393]

Sub-pathway: L-lysine from DL-2,6-diaminopimelate
Step 1 of 1: diaminopimelate decarboxylase (EC 4.1.1.20). Genes: lysA (LRC_08780, G2SNJ6)
  meso-2,6-diaminopimelate + H(+) = L-lysine + CO2 [RHEA:15101]
